MapMan bin: Protein homeostasis > ubiquitin-proteasome system > ubiquitin-fold protein deconjugation > RUB deconjugation > COP9 signalosome complex > component CSN1
Species: Magnolia biondii
Database: MapMan bin assignment (PLAZA 5.0)
Identifier: 19.2.3.3.1.1
Parent bin: Protein homeostasis > ubiquitin-proteasome system > ubiquitin-fold protein deconjugation > RUB deconjugation > COP9 signalosome complex

Genes assigned to this bin (1):
- MBI12_g36508_MAGBIO
